Pyrimidine degradation in Aquidulcibacter paucihalophilus 19MK03-0.1R-21

Genome GCA_030285985.1 (Alphaproteobacteria); 4 of 7 orthologous groups present.

- SsuD, Pyrimidine monooxygenase RutA (COG2141; EC 1.14.99.46): KB221_02985 (WIY69995.1, 328 aa), KB221_03955 (WIY70186.1, 347 aa)
  (1) uracil + FMNH2 + NADH + O2 = (Z)-3-ureidoacrylate + FMN + NAD(+) + H2O + H(+). (2) thymine + FMNH2 + NADH + O2 = (Z)-2-methylureidoacrylate + FMN + NAD(+) + H2O + H(+)
- RidA, Enamine deaminase RidA (COG0251; EC 3.5.99.10): KB221_10140 (WIY68456.1, 152 aa), KB221_11995 (WIY68800.1, 131 aa), KB221_12645 (WIY68923.1, 129 aa)
  (1) 2-iminobutanoate + H2O = 2-oxobutanoate + NH4(+). (2) 2-iminopropanoate + H2O = pyruvate + NH4(+)
- NfnB, Malonic semialdehyde reductase (COG0778; EC 1.1.1.298): KB221_04270 (WIY70248.1, 224 aa), KB221_06235 (WIY70617.1, 200 aa), KB221_14700 (WIY69303.1, 204 aa)
  3-hydroxypropanoate + NADP(+) = 3-oxopropanoate + NADPH + H(+)
- RutF, NADH-flavin reductase (COG1853; EC 1.5.1.42): KB221_08515 (WIY68152.1, 165 aa)
  FMNH2 + NAD(+) = FMN + NADH + 2 H(+)
Not found in this genome: PncA (COG1335), YdfG (COG4221), UraA (COG2233)
